Organism: Priestia koreensis. Proteins placed by automatic annotation (unreviewed entries).

Member: purine-nucleoside phosphorylase (EC 2.4.2.1). Genes: AMD01_15000 (A0A0M0KZK0)
  a purine 2'-deoxy-D-ribonucleoside + phosphate = a purine nucleobase + 2-deoxy-alpha-D-ribose 1-phosphate [RHEA:36431]

Pathway: purine nucleoside salvage (purine metabolism) in Priestia koreensis.
